# Glycerolipid metabolism - Halomonas piscis
KEGG pathway hpis00561
Organism: Halomonas piscis (Prokaryotes > Bacteria > other Gammaproteobacteria > Halomonas)
Projected from a reference pathway through KEGG orthologs, so not all of it need apply to this organism.
Class: Metabolism > Lipid metabolism

Reactions:
  1-Acyl-sn-glycerol 3-phosphate => Phosphatidate. Phosphatidate + CoA <=> 1-Acyl-sn-glycerol 3-phosphate + Acyl-CoA (R02241, EC 2.3.1.51). Catalysed by 1-acyl-sn-glycerol-3-phosphate acyltransferase: P1P91_02060.
  Glycerol => sn-Glycerol 3-phosphate. ATP + Glycerol <=> ADP + sn-Glycerol 3-phosphate (R00847, EC 2.7.1.30). Catalysed by glycerol kinase: glpK (P1P91_09365).
  1,2-Diacyl-sn-glycerol => Phosphatidate. ATP + 1,2-Diacyl-sn-glycerol <=> ADP + Phosphatidate (R02240, EC 2.7.1.107). Catalysed by diacylglycerol kinase (ATP): P1P91_12895.
  D-Glycerate => 2-Phospho-D-glycerate. D-Glycerate + ATP <=> 2-Phospho-D-glycerate + ADP (R08572, EC 2.7.1.165). Catalysed by glycerate 2-kinase: P1P91_12975.
  Acyl-[acyl-carrier protein] => Acyl phosphate. Acyl-[acyl-carrier protein] + Orthophosphate <=> Acyl phosphate + Acyl-carrier protein (R12240, EC 2.3.1.274). Catalysed by phosphate acyltransferase: plsX (P1P91_07240).
